aerobic respiration I (cytochrome c)

Organism: Zostera marina
Source: ZmarinaCyc enzyme list, placed on PMN pathways by enzyme name (computationally predicted pathway/genome database)

Identifier: PWY-3781
Pathway class: Aerobic Respiration; Electron Transfer Chains
Evidence in the reference record: computational

Summary (from the reference record of this pathway):
NADH and FADH2 are formed in the glycolytic and TCA cycles. Each of these energy-rich molecules has a pair of electrons with high transfer potential. The free energy liberated during transfer of those electrons can be used for synthesizing ATP. This electron transfer is performed by a series of four large electron carriers complexes also known as complex I-IV (electron transport chain or respiratory chain), present in the inner mitochondrial membrane. These complexes facilitate the passage of electrons from lower to higher redox potentials. Of those complexes, complex I and II are involved in the oxidation of NADH and FADH2. The flow of electrons resulting from this oxidation causes protons to be pumped from the matrix side to the intermembrane space. This flow generates a proton-motive force composed of a pH gradient and a membrane potential. Those protons flow back into the matrix through various routes. Particularly, protons flow back through the ATP-synthesizing complex embedded in the mitochondrial membrane leading to the synthesis of ATP. Aerobic respiration combines the transport of electrons resulting from the oxidation of NADH and FADH2, paralleled with the creation of a proton gradient and accompanying membrane potential, leading to the synthesis of ATP.

Reaction steps:
1. 5 H+ [in] + NADH [in] + a ubiquinone <=> 4 H+ [out] + NAD+ [in] + a ubiquinol (EC 7.1.1.2; NADH-DEHYDROG-A-RXN; location: inner membrane (sensu Gram-negative Bacteria))
   enzyme: NADH:ubiquinone oxidoreductase (H+-transporting), encoded by Zosma1407g00030, Zosma03g07800, Zosma1469g00100, Zosma02g03070, Zosma01g08140, Zosma02g03940, Zosma01g31200, Zosma03g17730, Zosma03g19530, Zosma02g07070, Zosma04g03310, Zosma05g24570, Zosma05g24590, Zosma05g27365, Zosma04g05860, Zosma04g05930, Zosma05g28590, Zosma05g32530, Zosma06g00260, Zosma360g00010, Zosma360g00070, Zosma360g00090, Zosma360g00100, Zosma360g00110, Zosma360g00150, Zosma360g00160, Zosma360g00200, Zosma372g00060, Zosma372g00070, Zosma372g00100, Zosma372g00110, Zosma04g16500, Zosma52g00020, Zosma52g00060, Zosma52g00100, Zosma52g00110, Zosma52g00120, Zosma52g00140, Zosma52g00280, Zosma52g00310, Zosma52g00320, Zosma52g00530, Zosma52g00540, Zosma70g00130, Zosma01g01210, Zosma838g00050, Zosma838g00070, Zosma838g00080, Zosma838g00090, Zosma838g00130, Zosma838g00230, Zosma848g00030, Zosma848g00130, Zosma06g19230, Zosma848g00160, Zosma848g00170, Zosma03g35390, Zosma01g02090, Zosma03g35810, Zosma02g23990, Zosma04g23490, Zosma02g25380, Zosma06g28560, Zosma04g25660, Zosma01g26200, Zosma05g01210, Zosma07g02600, Zosma03g04550
   enzyme: NADH:ubiquinone oxidoreductase, encoded by Zosma03g17150, Zosma03g22910, Zosma03g24910, Zosma05g27240, Zosma02g21650, Zosma06g20690
2. a ubiquinol + 2 oxidized c-type cytochrome [out] => 2 H+ [out] + a ubiquinone + 2 reduced c-type cytochrome [out] (EC 7.1.1.8; 1.10.2.2-RXN)
   enzyme: ubiquinol-cytochrome C oxidoreductase, encoded by Zosma1469g00090, Zosma01g34250, Zosma06g10060, Zosma838g00140, Zosma848g00120, Zosma01g01990, Zosma05g01820
3. dioxygen [in] + 8 H+ [in] + 4 reduced c-type cytochrome [out] => 4 H+ [out] + 2 H2O [in] + 4 oxidized c-type cytochrome [out] (EC 7.1.1.9; CYTOCHROME-C-OXIDASE-RXN)
   enzyme: cytochrome c oxidase, encoded by Zosma13g00380, Zosma05g04770, Zosma1407g00020, Zosma1469g00080, Zosma1469g00110, Zosma02g02690, Zosma154g00090, Zosma15g00100, Zosma03g08400, Zosma01g08010, Zosma01g08020, Zosma03g09220, Zosma01g30050, Zosma01g30320, Zosma05g06580, Zosma01g08490, Zosma03g11870, Zosma02g03500, Zosma05g06890, Zosma03g12260, Zosma03g12600, Zosma03g13080, Zosma03g13280, Zosma03g13470, Zosma03g14240, Zosma03g14400, Zosma03g14640, Zosma05g08590, Zosma03g14820, Zosma05g08680, Zosma01g09440, Zosma02g04580, Zosma05g09340, Zosma03g16190, Zosma05g10100, Zosma05g10390, Zosma05g10400, Zosma05g10440, Zosma03g36690, Zosma01g10540, Zosma05g10990, Zosma01g10550, Zosma03g17390, Zosma03g17900, Zosma05g11750, Zosma04g00090, Zosma01g11450, Zosma04g00500, Zosma01g11460, Zosma05g12220, Zosma03g18410, Zosma03g18530, Zosma05g12280, Zosma05g12570, Zosma01g32350, Zosma03g19300, Zosma03g19510, Zosma04g01210, Zosma02g06210, Zosma05g13750, Zosma01g12240, Zosma05g14280, Zosma04g01600, Zosma05g14390, Zosma01g12540, Zosma05g14830, Zosma03g21090, Zosma04g01820, Zosma03g21140, Zosma03g21200, Zosma05g15230, Zosma05g16220, Zosma04g02120, Zosma02g07790, Zosma05g19490, Zosma05g19660, Zosma02g09340, Zosma03g22130, Zosma01g14000, Zosma03g22330, Zosma05g20180, Zosma01g14210, Zosma01g33810, Zosma02g11060, Zosma05g22320, Zosma03g23680, Zosma05g23790, Zosma01g34680, Zosma04g03810, Zosma03g24320, Zosma01g16420, Zosma02g14320, Zosma04g05040, Zosma01g17040, Zosma05g27320, Zosma04g05880, Zosma05g27480, Zosma01g35400, Zosma04g05950, Zosma02g15440, Zosma03g26000, Zosma05g29000, Zosma01g17450, Zosma04g06440, Zosma02g16660, Zosma04g06540, Zosma04g06560, Zosma05g30350, Zosma05g30370, Zosma05g30740, Zosma05g30790, Zosma04g07060, Zosma01g36300, Zosma04g08350, Zosma05g32700, Zosma04g09080, Zosma02g18280, Zosma03g28780, Zosma05g33480, Zosma01g19150, Zosma05g33710, Zosma05g33840, Zosma02g18560, Zosma05g34130, Zosma03g29010, Zosma06g00040, Zosma06g01210, Zosma04g11260, Zosma06g01920, Zosma06g01960, Zosma06g02230, Zosma06g02680, Zosma01g37300, Zosma04g13320, Zosma04g13330, Zosma06g03170, Zosma04g13340, Zosma06g03200, Zosma03g30480, Zosma01g37580, Zosma03g30680, Zosma06g03970, Zosma04g14390, Zosma296g00010, Zosma296g00020, Zosma04g14650, Zosma06g05370, Zosma04g14940, Zosma01g20160, Zosma360g00020, Zosma06g06020, Zosma360g00140, Zosma360g00210, Zosma06g06840, Zosma360g00220, Zosma06g06870, Zosma372g00090, Zosma04g15700, Zosma372g00140, Zosma01g37950, Zosma01g20950, Zosma04g16040, Zosma06g08870, Zosma04g16380, Zosma03g32190, Zosma06g09070, Zosma03g32340, Zosma04g16760, Zosma04g16830, Zosma04g16850, Zosma06g09680, Zosma06g09950, Zosma04g17040, Zosma06g10090, Zosma490g00070, Zosma490g00170, Zosma06g10710, Zosma06g10720, Zosma52g00070, Zosma01g38220, Zosma03g32740, Zosma03g32750, Zosma52g00200, Zosma06g11610, Zosma03g32810, Zosma52g00290, Zosma06g12250, Zosma52g00380, Zosma52g00430, Zosma52g00500, Zosma01g00690, Zosma03g33120, Zosma04g18560, Zosma01g38540, Zosma02g21380, Zosma68g00110, Zosma01g38640, Zosma03g33310, Zosma06g16590, Zosma04g19810, Zosma04g19820, Zosma838g00120, Zosma838g00150, Zosma04g20110, Zosma848g00020, Zosma06g18350, Zosma04g20260, Zosma01g01510, Zosma01g01530, Zosma848g00110, Zosma06g19210, Zosma848g00140, Zosma01g01650, Zosma02g22310, Zosma01g01750, Zosma06g20270, Zosma01g23890, Zosma01g24150, Zosma02g22550, Zosma04g21660, Zosma04g21690, Zosma04g21720, Zosma01g40400, Zosma01g02250, Zosma04g21950, Zosma04g22120, Zosma01g24650, Zosma06g23950, Zosma03g36330, Zosma02g23840, Zosma01g25490, Zosma04g23030, Zosma04g23400, Zosma04g24040, Zosma06g25900, Zosma02g25030, Zosma06g26340, Zosma04g25260, Zosma01g41720, Zosma06g27730, Zosma06g27790, Zosma01g42060, Zosma06g29630, Zosma06g29950, Zosma06g30040, Zosma01g42350, Zosma01g26660, Zosma03g00890, Zosma02g00050, Zosma01g04840, Zosma05g00050, Zosma03g01780, Zosma05g00300, Zosma05g00620, Zosma03g02280, Zosma05g01140, Zosma03g02760, Zosma03g03220, Zosma03g04100, Zosma01g28670, Zosma01g28810, Zosma02g01420, Zosma01g06260, Zosma02g01620, Zosma03g04540, Zosma02g01630, Zosma05g03110, Zosma05g03400, Zosma07g04260, Zosma07g04310, Zosma07g04340, Zosma07g04380, Zosma109g00020, Zosma1107g00010, Zosma1110g00010, Zosma03g07320
4. a ubiquinone + succinate [in] => a ubiquinol + fumarate [in] (EC 1.3.5.1; SUCCINATE-DEHYDROGENASE-UBIQUINONE-RXN; location: inner membrane (sensu Gram-negative Bacteria))
   no enzyme is linked to this step in the database

Genes (357): Zosma1407g00030, Zosma03g07800, Zosma1469g00100, Zosma02g03070, Zosma01g08140, Zosma02g03940, Zosma01g31200, Zosma03g17150, Zosma03g17730, Zosma03g19530, Zosma02g07070, Zosma04g03310, Zosma03g22910, Zosma05g24570, Zosma05g24590, Zosma03g24910, Zosma05g27240, Zosma05g27365, Zosma04g05860, Zosma04g05930, Zosma05g28590, Zosma05g32530, Zosma06g00260, Zosma360g00010, Zosma360g00070, Zosma360g00090, Zosma360g00100, Zosma360g00110, Zosma360g00150, Zosma360g00160, Zosma360g00200, Zosma372g00060, Zosma372g00070, Zosma372g00100, Zosma372g00110, Zosma04g16500, Zosma52g00020, Zosma52g00060, Zosma52g00100, Zosma52g00110, Zosma52g00120, Zosma52g00140, Zosma52g00280, Zosma52g00310, Zosma52g00320, Zosma52g00530, Zosma52g00540, Zosma70g00130, Zosma02g21650, Zosma01g01210, Zosma838g00050, Zosma838g00070, Zosma838g00080, Zosma838g00090, Zosma838g00130, Zosma838g00230, Zosma848g00030, Zosma848g00130, Zosma06g19230, Zosma848g00160, Zosma848g00170, Zosma06g20690, Zosma03g35390, Zosma01g02090, Zosma03g35810, Zosma02g23990, Zosma04g23490, Zosma02g25380, Zosma06g28560, Zosma04g25660, Zosma01g26200, Zosma05g01210, Zosma07g02600, Zosma03g04550, Zosma1469g00090, Zosma01g34250, Zosma06g10060, Zosma838g00140, Zosma848g00120, Zosma01g01990, Zosma05g01820, Zosma13g00380, Zosma05g04770, Zosma1407g00020, Zosma1469g00080, Zosma1469g00110, Zosma02g02690, Zosma154g00090, Zosma15g00100, Zosma03g08400, Zosma01g08010, Zosma01g08020, Zosma03g09220, Zosma01g30050, Zosma01g30320, Zosma05g06580, Zosma01g08490, Zosma03g11870, Zosma02g03500, Zosma05g06890, Zosma03g12260, Zosma03g12600, Zosma03g13080, Zosma03g13280, Zosma03g13470, Zosma03g14240, Zosma03g14400, Zosma03g14640, Zosma05g08590, Zosma03g14820, Zosma05g08680, Zosma01g09440, Zosma02g04580, Zosma05g09340, Zosma03g16190, Zosma05g10100, Zosma05g10390, Zosma05g10400, Zosma05g10440, Zosma03g36690, Zosma01g10540, Zosma05g10990, Zosma01g10550, Zosma03g17390, Zosma03g17900, Zosma05g11750, Zosma04g00090, Zosma01g11450, Zosma04g00500, Zosma01g11460, Zosma05g12220, Zosma03g18410, Zosma03g18530, Zosma05g12280, Zosma05g12570, Zosma01g32350, Zosma03g19300, Zosma03g19510, Zosma04g01210, Zosma02g06210, Zosma05g13750, Zosma01g12240, Zosma05g14280, Zosma04g01600, Zosma05g14390, Zosma01g12540, Zosma05g14830, Zosma03g21090, Zosma04g01820, Zosma03g21140, Zosma03g21200, Zosma05g15230, Zosma05g16220, Zosma04g02120, Zosma02g07790, Zosma05g19490, Zosma05g19660, Zosma02g09340, Zosma03g22130, Zosma01g14000, Zosma03g22330, Zosma05g20180, Zosma01g14210, Zosma01g33810, Zosma02g11060, Zosma05g22320, Zosma03g23680, Zosma05g23790, Zosma01g34680, Zosma04g03810, Zosma03g24320, Zosma01g16420, Zosma02g14320, Zosma04g05040, Zosma01g17040, Zosma05g27320, Zosma04g05880, Zosma05g27480, Zosma01g35400, Zosma04g05950, Zosma02g15440, Zosma03g26000, Zosma05g29000, Zosma01g17450, Zosma04g06440, Zosma02g16660, Zosma04g06540, Zosma04g06560, Zosma05g30350, Zosma05g30370, Zosma05g30740, Zosma05g30790, Zosma04g07060, Zosma01g36300, Zosma04g08350, Zosma05g32700, Zosma04g09080, Zosma02g18280, Zosma03g28780, Zosma05g33480, Zosma01g19150, Zosma05g33710, Zosma05g33840, Zosma02g18560, Zosma05g34130, Zosma03g29010, Zosma06g00040, Zosma06g01210, Zosma04g11260, Zosma06g01920, Zosma06g01960, Zosma06g02230, Zosma06g02680, Zosma01g37300, Zosma04g13320, Zosma04g13330, Zosma06g03170, Zosma04g13340, Zosma06g03200, Zosma03g30480, Zosma01g37580, Zosma03g30680, Zosma06g03970, Zosma04g14390, Zosma296g00010, Zosma296g00020, Zosma04g14650, Zosma06g05370, Zosma04g14940, Zosma01g20160, Zosma360g00020, Zosma06g06020, Zosma360g00140, Zosma360g00210, Zosma06g06840, Zosma360g00220, Zosma06g06870, Zosma372g00090, Zosma04g15700, Zosma372g00140, Zosma01g37950, Zosma01g20950, Zosma04g16040, Zosma06g08870, Zosma04g16380, Zosma03g32190, Zosma06g09070, Zosma03g32340, Zosma04g16760, Zosma04g16830, Zosma04g16850, Zosma06g09680, Zosma06g09950, Zosma04g17040, Zosma06g10090, Zosma490g00070, Zosma490g00170, Zosma06g10710, Zosma06g10720, Zosma52g00070, Zosma01g38220, Zosma03g32740, Zosma03g32750, Zosma52g00200, Zosma06g11610, Zosma03g32810, Zosma52g00290, Zosma06g12250, Zosma52g00380, Zosma52g00430, Zosma52g00500, Zosma01g00690, Zosma03g33120, Zosma04g18560, Zosma01g38540, Zosma02g21380, Zosma68g00110, Zosma01g38640, Zosma03g33310, Zosma06g16590, Zosma04g19810, Zosma04g19820, Zosma838g00120, Zosma838g00150, Zosma04g20110, Zosma848g00020, Zosma06g18350, Zosma04g20260, Zosma01g01510, Zosma01g01530, Zosma848g00110, Zosma06g19210, Zosma848g00140, Zosma01g01650, Zosma02g22310, Zosma01g01750, Zosma06g20270, Zosma01g23890, Zosma01g24150, Zosma02g22550, Zosma04g21660, Zosma04g21690, Zosma04g21720, Zosma01g40400, Zosma01g02250, Zosma04g21950, Zosma04g22120, Zosma01g24650, Zosma06g23950, Zosma03g36330, Zosma02g23840, Zosma01g25490, Zosma04g23030, Zosma04g23400, Zosma04g24040, Zosma06g25900, Zosma02g25030, Zosma06g26340, Zosma04g25260, Zosma01g41720, Zosma06g27730, Zosma06g27790, Zosma01g42060, Zosma06g29630, Zosma06g29950, Zosma06g30040, Zosma01g42350, Zosma01g26660, Zosma03g00890, Zosma02g00050, Zosma01g04840, Zosma05g00050, Zosma03g01780, Zosma05g00300, Zosma05g00620, Zosma03g02280, Zosma05g01140, Zosma03g02760, Zosma03g03220, Zosma03g04100, Zosma01g28670, Zosma01g28810, Zosma02g01420, Zosma01g06260, Zosma02g01620, Zosma03g04540, Zosma02g01630, Zosma05g03110, Zosma05g03400, Zosma07g04260, Zosma07g04310, Zosma07g04340, Zosma07g04380, Zosma109g00020, Zosma1107g00010, Zosma1110g00010, Zosma03g07320
